Organism: Uruburuella suis 125802, genome GCF_022870845.1 (Betaproteobacteria); 11 of 11 orthologous groups of one pathway present.

- IlvA, Threonine deaminase (COG1171; EC 4.3.1.19): LVJ78_RS06600 (WP_132952184.1, 507 aa)
- IlvB, Acetolactate synthase large subunit (COG0028; EC 2.2.1.6): LVJ78_RS02850 (WP_132953453.1, 593 aa)
- IlvH, Acetolactate synthase small subunit (COG0440; EC 2.2.1.6): LVJ78_RS02855 (WP_132953454.1, 163 aa)
- IlvC, Ketol-acid reductoisomerase (COG0059; EC 1.1.1.86): LVJ78_RS02865 (WP_132953456.1, 337 aa)
- IlvD, Dihydroxyacid dehydratase (COG0129; EC 4.2.1.9): LVJ78_RS02780 (WP_132953438.1, 611 aa), LVJ78_RS06920 (WP_132953121.1, 621 aa)
- LeuA, Isopropylmalate synthase (COG0119; EC 2.3.3.13): LVJ78_RS02770 (WP_132953434.1, 596 aa), LVJ78_RS03650 (WP_132953966.1, 343 aa)
- LeuC, 3-isopropylmalate dehydratase large subunit (COG0065; EC 4.2.1.33): LVJ78_RS06525 (WP_132952211.1, 469 aa)
- LeuD, 3-isopropylmalate dehydratase small subunit (COG0066; EC 4.2.1.33): LVJ78_RS06545 (WP_132952207.1, 214 aa)
- IlvE, Branched-chain amino acid aminotransferase (COG0115; EC 2.6.1.42): LVJ78_RS02745 (WP_132953423.1, 597 aa), LVJ78_RS07580 (WP_132954226.1, 309 aa)
- AspB, Alanine aminotransferase (COG0436; EC 2.6.1.2): LVJ78_RS07245 (WP_132952998.1, 394 aa)
- TyrB, Aromatic amino acid transferase (COG1448; EC 2.6.1.57): LVJ78_RS06665 (WP_207894261.1, 397 aa), LVJ78_RS08495 (WP_132954518.1, 397 aa)

Pathway or system: Isoleucine, leucine, valine biosynthesis.
